Pathway: Integrated stress response (ISR) signaling pathway - Ostrea edulis (European flat oyster)
KEGG pathway oed04156
Organism: Ostrea edulis (European flat oyster) (Eukaryotes > Animals > other Protostomes > Mollusks)
The steps and any description are KEGG's general ones. This genome's genes are matched to them by orthology.
Class: Cellular Processes > Cell growth and death

Genes:
  125679028: endoplasmic reticulum chaperone BiP-like [K09490; EC 5.6.1.10]
  125683787: endoplasmic reticulum chaperone BiP-like [K09490; EC 5.6.1.10]
  125658434: eukaryotic translation initiation factor 2-alpha kinase 3-like [K08860; EC 2.7.11.1]
  125649082: eIF-2-alpha kinase GCN2-like [K16196; EC 2.7.11.1]
  125646047: gamma-aminobutyric acid receptor-associated protein-like 2 [K08341]
  125679632: gamma-aminobutyric acid receptor-associated protein isoform X2 [K08341]
  125652854: heat shock protein HSP 90-beta-like [K04079]
  125650449: coiled-coil-helix-coiled-coil-helix domain-containing protein 2-like isoform X2 [K22758]
  125671399: metalloendopeptidase OMA1, mitochondrial-like isoform X1 [K23010; EC 3.4.24.-]
  125678618: uncharacterized protein LOC125678618 isoform X4 [K29051]
  125650151: lon protease homolog, mitochondrial-like [K08675; EC 3.4.21.53]
  125648387: eukaryotic translation initiation factor 2-alpha kinase 1-like [K16194; EC 2.7.11.1]
  125671298: eukaryotic translation initiation factor 2 subunit 1-like [K03237]
  125652198: eukaryotic translation initiation factor 2 subunit 2 [K03238]
  125652241: uncharacterized protein LOC125652241 [K03238]
  125674572: eukaryotic translation initiation factor 2 subunit 3 [K03242]
  125677551: translation initiation factor eIF-2B subunit alpha-like isoform X1 [K03239]
  125670867: translation initiation factor eIF-2B subunit beta-like [K03754]
  125671514: translation initiation factor eIF-2B subunit gamma-like isoform X1 [K03241]
  125645679: translation initiation factor eIF-2B subunit delta-like [K03680]
  125667033: translation initiation factor eIF-2B subunit epsilon-like [K03240]
  125650741: serine/threonine-protein phosphatase PP1-beta catalytic subunit-like [K06269; EC 3.1.3.16]
  125650753: serine/threonine-protein phosphatase PP1-beta catalytic subunit [K06269; EC 3.1.3.16]
  125663766: serine/threonine-protein phosphatase alpha-2 isoform [K06269; EC 3.1.3.16]
  125669685: serine/threonine-protein phosphatase alpha-2 isoform-like isoform X2 [K06269; EC 3.1.3.16]
  125658042: stress-70 protein, mitochondrial-like [K04043]
  125665555: heat shock protein 60A-like [K04077; EC 5.6.1.7]
  125652020: serine/threonine-protein kinase mTOR-like [K07203; EC 2.7.11.1]
  125672176: regulatory-associated protein of mTOR-like isoform X1 [K07204]
  125669530: DEP domain-containing mTOR-interacting protein-like isoform X1 [K20402]
  125668774: target of rapamycin complex subunit lst8-like isoform X1 [K08266]
  125676079: telomere length regulation protein TEL2 homolog [K11137]
  125673857: TELO2-interacting protein 1 homolog [K20403]
  125650076: putative glutathione-specific gamma-glutamylcyclotransferase 2 [K07232; EC 4.3.2.7]
  125650818: putative glutathione-specific gamma-glutamylcyclotransferase 2 [K07232; EC 4.3.2.7]
  125652462: putative glutathione-specific gamma-glutamylcyclotransferase 2 [K07232; EC 4.3.2.7]
  130046374: putative glutathione-specific gamma-glutamylcyclotransferase 2 [K07232; EC 4.3.2.7]
